Pyruvate oxidation in Halotia branconii CENA392

Genome GCF_029953635.1 (Cyanobacteriota); 6 of 10 orthologous groups present.

- AcoB, Pyruvate/2-oxoglutarate/acetoin dehydrogenase complex, dehydrogenase (E1) component, beta subunit (COG0022; EC 1.2.4.1): QI031_RS10135 (WP_281485052.1, 327 aa)
- AceF, Pyruvate/2-oxoglutarate dehydrogenase complex, dihydrolipoamide acyltransferase (E2) component (COG0508; EC 2.3.1.12): QI031_RS13055 (WP_281485558.1, 426 aa)
- PorA, Pyruvate:ferredoxin oxidoreductase or related 2-oxoacid:ferredoxin oxidoreductase, alpha subunit (COG0674; EC 1.2.7.1): QI031_RS07490 (WP_281484562.1, 1194 aa)
- PorB, Pyruvate:ferredoxin oxidoreductase or related 2-oxoacid:ferredoxin oxidoreductase, beta subunit (COG1013; EC 1.2.7.1): QI031_RS07490 (WP_281484562.1, 1194 aa)
- PorG, Pyruvate:ferredoxin oxidoreductase or related 2-oxoacid:ferredoxin oxidoreductase, gamma subunit (COG1014; EC 1.2.7.1): QI031_RS07490 (WP_281484562.1, 1194 aa)
- AcoA, TPP-dependent pyruvate or acetoin dehydrogenase subunit alpha (COG1071; EC 1.2.4.1): QI031_RS28345 (WP_281482892.1, 344 aa)
Not found in this genome: PorD (COG1144), PflD (COG1882), AceE (COG2609), PDC1 (COG3961)
